Path2Models BMID000000142134: Nicotinate and nicotinamide metabolism
Organism: Paracoccidioides brasiliensis (strain ATCC MYA-826 / Pb01)
10 reactions and 6 genes.
The model assigns no subsystems; reactions are grouped by the KEGG pathway of their KEGG reaction, so a group may be only a fragment of its pathway. Arrows are two-way because the pipeline did not curate directions.

1. Nicotinate-nucleotide:pyrophosphate phosphoribosyltransferase (carboxylating) (MNXR55770_i), EC 2.4.2.19
   2 H(+) + 5-phosphoribosyl diphosphate + quinolinate(2-) <=> diphosphate(3-) + CO(2) + nicotinate beta-D-ribonucleotide  (intracellular)
   Genes: PAAG_08856

2. ATP:nicotinamide-nucleotide adenylyltransferase (MNXR3836_i), EC 2.7.7.1, 2.7.7.18
   H(+) + nicotinate beta-D-ribonucleotide + ATP <=> diphosphate(3-) + deamido-NAD(2-)  (intracellular)
   Genes: PAAG_08131

3. Deamido-NAD+:L-glutamine amido-ligase (AMP-forming) (MNXR33034_i), EC 6.3.1.5, 6.3.5.1
   H2O + ATP + deamido-NAD(2-) + L-glutamine zwitterion <=> H(+) + diphosphate(3-) + AMP + NAD(+) + L-glutamate  (intracellular)
   Genes: PAAG_04464

4. ATP:nicotinamide-nucleotide adenylyltransferase (MNXR3827_i), EC 2.7.7.1, 2.7.7.18
   H(+) + ATP + beta-nicotinamide D-ribonucleotide <=> diphosphate(3-) + NAD(+)  (intracellular)
   Genes: PAAG_08131

5. NADPH:NAD+ oxidoreductase (MNXR3771_i), EC 1.6.1.1, 1.6.1.2
   NADPH + NAD(+) <=> NADH(2-) + NADP(+)  (intracellular)
   Genes: PAAG_03093

6. ATP:NAD+ 2'-phosphotransferase (MNXR3759_i), EC 2.7.1.23
   H(+) + NADP(+) + ADP <=> ATP + NAD(+)  (intracellular)
   Genes: PAAG_03093

7. deamido-NAD+:ammonia ligase (AMP-forming) (MNXR3769_i), EC 6.3.1.5, 6.3.5.1
   H(+) + diphosphate(3-) + AMP + NAD(+) <=> NH4(+) + ATP + deamido-NAD(2-)  (intracellular)
   Genes: PAAG_04464

8. Nicotinate D-ribonucleotide:diphosphate phosphoribosyltransferase (MNXR55749_i), EC 2.4.2.11
   H(+) + nicotinate + 5-phosphoribosyl diphosphate <=> diphosphate(3-) + nicotinate beta-D-ribonucleotide  (intracellular)
   Genes: PAAG_09118

9. Nicotinate D-ribonucleoside:orthophosphate ribosyltransferase (MNXR3856_i), EC 2.4.2.1
   H(+) + nicotinate + alpha-D-ribose 1-phosphate(2-) <=> beta-D-ribosylnicotinate + phosphate  (intracellular)
   Genes: PAAG_08438

10. N-Ribosylnicotinamide:orthophosphate ribosyltransferase (MNXR4360_i), EC 2.4.2.1
   H(+) + nicotinamide + alpha-D-ribose 1-phosphate(2-) <=> beta-nicotinamide D-riboside + phosphate  (intracellular)
   Genes: PAAG_08438

Genes: PAAG_08856, PAAG_08438, PAAG_08131, PAAG_04464, PAAG_09118, PAAG_03093